# Solute transport > primary active transport > V-type ATPase complex > peripheral V1 subcomplex > subunit A

Organism: Gossypium hirsutum
Source: MapMan bin assignment (PLAZA 5.0)

Genes assigned to this bin (4):
Gohir.A05G114800 Gohir.A10G002200 Gohir.D05G115200 Gohir.D10G002200

Identifier: 24.1.1.2.1
Parent bin: Solute transport > primary active transport > V-type ATPase complex > peripheral V1 subcomplex
